# Protein homeostasis > ubiquitin-proteasome system > 26S proteasome > 19S regulatory particle > ATPase components

Organism: Lactuca sativa
Source: MapMan bin assignment (PLAZA 5.0)

Protein homeostasis > ubiquitin-proteasome system > 26S proteasome > 19S regulatory particle > ATPase components > regulatory component RPT1 (3):
- Lsat_1_v5_gn_1_39781
- Lsat_1_v5_gn_4_89581
- Lsat_1_v5_gn_5_137621

Protein homeostasis > ubiquitin-proteasome system > 26S proteasome > 19S regulatory particle > ATPase components > regulatory component RPT2 (2):
Lsat_1_v5_gn_5_179060, Lsat_1_v5_gn_9_11120

Protein homeostasis > ubiquitin-proteasome system > 26S proteasome > 19S regulatory particle > ATPase components > regulatory component RPT3 (2):
Lsat_1_v5_gn_8_99721, Lsat_1_v5_gn_5_177280

Protein homeostasis > ubiquitin-proteasome system > 26S proteasome > 19S regulatory particle > ATPase components > regulatory component RPT4 (2):
Lsat_1_v5_gn_9_107940, Lsat_1_v5_gn_5_120460

Protein homeostasis > ubiquitin-proteasome system > 26S proteasome > 19S regulatory particle > ATPase components > regulatory component RPT5 (1):
Lsat_1_v5_gn_7_72081

Protein homeostasis > ubiquitin-proteasome system > 26S proteasome > 19S regulatory particle > ATPase components > regulatory component RPT6 (2):
Lsat_1_v5_gn_5_97480 Lsat_1_v5_gn_8_58161

Identifier: 19.2.5.2.1
Parent bin: Protein homeostasis > ubiquitin-proteasome system > 26S proteasome > 19S regulatory particle
Child terms with annotated genes: Protein homeostasis > ubiquitin-proteasome system > 26S proteasome > 19S regulatory particle > ATPase components > regulatory component RPT1 (3); Protein homeostasis > ubiquitin-proteasome system > 26S proteasome > 19S regulatory particle > ATPase components > regulatory component RPT2 (2); Protein homeostasis > ubiquitin-proteasome system > 26S proteasome > 19S regulatory particle > ATPase components > regulatory component RPT3 (2); Protein homeostasis > ubiquitin-proteasome system > 26S proteasome > 19S regulatory particle > ATPase components > regulatory component RPT4 (2); Protein homeostasis > ubiquitin-proteasome system > 26S proteasome > 19S regulatory particle > ATPase components > regulatory component RPT5 (1); Protein homeostasis > ubiquitin-proteasome system > 26S proteasome > 19S regulatory particle > ATPase components > regulatory component RPT6 (2)
